L-homocysteine biosynthesis in Terriglobus roseus DSM 18391

Class: Amino-acid biosynthesis. Proteins placed by automatic annotation (unreviewed entries).

Sub-pathway: L-homocysteine from S-adenosyl-L-homocysteine
Step 1 of 1: adenosylhomocysteinase (EC 3.13.2.1). Genes: ahcY (Terro_3613, I3ZKQ9)
  S-adenosyl-L-homocysteine + H2O = L-homocysteine + adenosine [RHEA:21708]
